Path2Models BMID000000140786: Atrazine degradation
Organism: Burkholderia phytofirmans (strain DSM 17436 / PsJN)
6 reactions and 19 genes.
The model assigns no subsystems; reactions are grouped by the KEGG pathway of their KEGG reaction, so a group may be only a fragment of its pathway. Arrows are two-way because the pipeline did not curate directions.

reaction | equation | compartment | EC | gene rule | PMID
Urea amidohydrolase | 2 H(+) + urea + H2O ⇌ CO(2) + 2 NH4(+) | intracellular | 3.5.1.5 | Bphyt_0056 or Bphyt_0057 or Bphyt_0928 or Bphyt_0929 or Bphyt_0930 or MetaCyc_GJEX_57_MONOMER or MetaCyc_GJEX_932_MONOMER or MetaCyc_GJEX_56_MONOMER or MetaCyc_GJEX_933_MONOMER or MetaCyc_GJEX_934_MONOMER | -
urea-1-carboxylate amidohydrolase | 3 H(+) + urea-1-carboxylate + H2O ⇌ 2 CO(2) + 2 NH4(+) | intracellular | 3.5.1.54 | Bphyt_5227 or Bphyt_5244 or MetaCyc_GJEX_5300_MONOMER or MetaCyc_GJEX_5317_MONOMER or MetaCyc_GJEX_3803_MONOMER | -
4-(ethylamino)-2-hydroxy-6-(isopropylamino)-1,3,5-triazine ethylaminohydrolase | H2O + 4-amino-6-chloro-1,3,5-triazin-2-ol ⇌ 2 H(+) + ammelide + Cl(-) | intracellular | 3.5.99.3 | Bphyt_2323 or Bphyt_7136 | -
Atrazine chlorohydrolase | H2O + atrazine ⇌ H(+) + 4-ethylamino-6-isopropylamino-1,3,5-triazin-2-ol + Cl(-) | intracellular | 3.8.1.8 | MetaCyc_GJEX_2343_MONOMER | -
4-(Ethylamino)-2-hydroxy-6-(isopropylamino)-1,3,5-triazine ethylaminohydrolase | H(+) + 4-ethylamino-6-isopropylamino-1,3,5-triazin-2-ol + H2O ⇌ N-isopropylammelide + ethylamine | intracellular | 3.5.99.3 | Bphyt_2323 or Bphyt_7136 or MetaCyc_GJEX_2343_MONOMER | -
N-Isopropylammelide isopropylaminohydrolase | H(+) + N-isopropylammelide + H2O ⇌ cyanuric acid + isopropylaminium | intracellular | 3.5.99.4 | MetaCyc_GJEX_2408_MONOMER | -

Genes: Bphyt_0056, Bphyt_0057, Bphyt_0928, Bphyt_0929, Bphyt_0930, MetaCyc_GJEX_57_MONOMER, MetaCyc_GJEX_932_MONOMER, MetaCyc_GJEX_56_MONOMER, MetaCyc_GJEX_933_MONOMER, MetaCyc_GJEX_934_MONOMER, Bphyt_5227, Bphyt_5244, MetaCyc_GJEX_5300_MONOMER, MetaCyc_GJEX_5317_MONOMER, MetaCyc_GJEX_3803_MONOMER, Bphyt_2323, Bphyt_7136, MetaCyc_GJEX_2343_MONOMER, MetaCyc_GJEX_2408_MONOMER